# Vesicle trafficking > anterograde trafficking > vacuolar protein sorting

Organism: Spirodela polyrhiza
Source: MapMan bin assignment (MapMan store resource 545)

Vesicle trafficking > anterograde trafficking > vacuolar protein sorting > lytic vacuole sorting receptor (VSR) (4):
spipo29g0013400 spipo3g0104800 spipo5g0043700 spipo6g0058500

Vesicle trafficking > anterograde trafficking > vacuolar protein sorting > storage vacuole sorting receptor (RMR) (2):
- spipo1g0066400
- spipo7g0042100

Vesicle trafficking > anterograde trafficking > vacuolar protein sorting > regulatory protein (COV1) (3):
- spipo13g0008500
- spipo14g0018800
- spipo26g0004400

Vesicle trafficking > anterograde trafficking > vacuolar protein sorting > co-chaperone (GRV2) (1):
- spipo11g0043300

Identifier: 22.1.4
Parent bin: Vesicle trafficking > anterograde trafficking
Child terms with annotated genes: Vesicle trafficking > anterograde trafficking > vacuolar protein sorting > lytic vacuole sorting receptor (VSR) (4); Vesicle trafficking > anterograde trafficking > vacuolar protein sorting > storage vacuole sorting receptor (RMR) (2); Vesicle trafficking > anterograde trafficking > vacuolar protein sorting > regulatory protein (COV1) (3); Vesicle trafficking > anterograde trafficking > vacuolar protein sorting > co-chaperone (GRV2) (1)
